UDP-N-acetyl-alpha-D-glucosamine biosynthesis in Candidatus Pantoea carbekii

Class: Nucleotide-sugar biosynthesis. Proteins placed by automatic annotation (unreviewed entries).

Sub-pathway: UDP-N-acetyl-alpha-D-glucosamine from N-acetyl-alpha-D-glucosamine 1-phosphate
Step 1 of 1: UDP-N-acetylglucosamine diphosphorylase (EC 2.7.7.23); glucosamine-1-phosphate N-acetyltransferase (EC 2.3.1.157). Genes: glmU (HHS_00390, U3U6Z0)
  N-acetyl-alpha-D-glucosamine 1-phosphate + UTP + H(+) = UDP-N-acetyl-alpha-D-glucosamine + diphosphate [RHEA:13509]
  alpha-D-glucosamine 1-phosphate + acetyl-CoA = N-acetyl-alpha-D-glucosamine 1-phosphate + CoA + H(+) [RHEA:13725]
